One subsystem of 38626 (GEMsforTrophicLevels), a genome-scale metabolic model of Phascolarctos cinereus: 520 reactions and 75 genes (part 3 of 3).

354. RE3165R
   dihomo-gamma-linolenoyl-CoA + H+ + malonyl-CoA => CO2 + CoA + 3-oxo-docosa-cis,cis,cis-10,13,16-trienoyl-CoA  (endoplasmic reticulum)
   Genes: ELOVL5 or ELOVL1 or LOC110204038 or LOC110203716 or ENSPCIG00000031898 or LOC110197846 or LOC110204371 or ENSPCIG00000033622 or ENSPCIG00000033630 or ELOVL2 or ENSPCIG00000037110
   Evidence: PMID 10970790

355. RE3166R, EC 6.2.1.3
   H+ + NADPH + 3-oxo-docosa-cis,cis,cis-10,13,16-trienoyl-CoA <=> NADP+ + 3(S)-hydroxy-10,13,16-all-cis-docosatrienoyl-CoA  (endoplasmic reticulum)
   Genes: ELOVL1
   Evidence: PMID 10970790

356. RE3167R, EC 1.3.1.70
   3(S)-hydroxy-10,13,16-all-cis-docosatrienoyl-CoA <=> H2O + trans,cis,cis,cis-2,10,13,16-docosatetraenoyl-CoA  (endoplasmic reticulum)
   Genes: ELOVL1
   Evidence: PMID 10970790

357. RE3168R, EC 2.3.1.16
   H+ + NADPH + trans,cis,cis,cis-2,10,13,16-docosatetraenoyl-CoA <=> 10,13,16-docosatrienoyl-CoA + NADP+  (endoplasmic reticulum)
   Genes: ELOVL1
   Evidence: PMID 10970790

358. RE3110R, EC 3.3.2.9
   (6Z,9Z,12Z,15Z)-octadecatetraenoyl-CoA + H+ + malonyl-CoA => CO2 + CoA + 3-keto-eicosa-8,11,14,17-all-cis-tetraenoyl-CoA  (endoplasmic reticulum)
   Genes: ELOVL5 or ELOVL1 or LOC110204038 or LOC110203716 or ENSPCIG00000031898 or LOC110197846 or LOC110204371 or ENSPCIG00000033622 or ENSPCIG00000033630 or ELOVL2 or ENSPCIG00000037110
   Evidence: PMID 10970790

359. RE3112R, EC 3.1.3.59
   H+ + NADPH + 3-keto-eicosa-8,11,14,17-all-cis-tetraenoyl-CoA <=> NADP+ + 3(S)-hydroxy-all-cis-8,11,14,17-eicosatetraenoyl-CoA  (endoplasmic reticulum)
   Genes: ELOVL1
   Evidence: PMID 10970790

360. RE3113R
   3(S)-hydroxy-all-cis-8,11,14,17-eicosatetraenoyl-CoA <=> H2O + eicosa-(2E,8Z,11Z,14Z,17Z)-pentaenoyl-CoA  (endoplasmic reticulum)
   Genes: ELOVL1
   Evidence: PMID 10970790

361. RE3106R
   H+ + NADPH + eicosa-(2E,8Z,11Z,14Z,17Z)-pentaenoyl-CoA <=> (8Z,11Z,14Z,17Z)-eicosatetraenoyl-CoA + NADP+  (endoplasmic reticulum)
   Genes: ELOVL1
   Evidence: PMID 10970790

362. RE3170R
   (8Z,11Z,14Z,17Z)-eicosatetraenoyl-CoA + H+ + malonyl-CoA => CO2 + CoA + 3-oxo-docosa-10,13,16,19-all-cis-tetraenoyl-CoA  (endoplasmic reticulum)
   Genes: ELOVL5 or ELOVL1 or LOC110204038 or LOC110203716 or ENSPCIG00000031898 or LOC110197846 or LOC110204371 or ENSPCIG00000033622 or ENSPCIG00000033630 or ELOVL2 or ENSPCIG00000037110
   Evidence: PMID 10970790

363. RE3171R, EC 6.2.1.3
   H+ + NADPH + 3-oxo-docosa-10,13,16,19-all-cis-tetraenoyl-CoA <=> NADP+ + 3(S)-hydroxy-docosa-10,13,16,19-all-cis-tetraenoyl-CoA  (endoplasmic reticulum)
   Genes: ELOVL1
   Evidence: PMID 10970790

364. RE3172R
   3(S)-hydroxy-docosa-10,13,16,19-all-cis-tetraenoyl-CoA <=> H2O + trans,cis,cis,cis,cis-2,10,13,16,19-docosapentaenoyl-CoA  (endoplasmic reticulum)
   Genes: ELOVL1
   Evidence: PMID 10970790

365. RE3169R, EC 1.1.1.35
   H+ + NADPH + trans,cis,cis,cis,cis-2,10,13,16,19-docosapentaenoyl-CoA <=> 10,13,16,19-docosatetraenoyl-CoA + NADP+  (endoplasmic reticulum)
   Genes: ELOVL1
   Evidence: PMID 10970790

366. RE3174R
   10,13,16,19-docosatetraenoyl-CoA + H+ + malonyl-CoA => CO2 + CoA + 3-oxo-tetracosa-12,15,18,21-all-cis-tetraenoyl-CoA  (endoplasmic reticulum)
   Genes: ELOVL5 or ELOVL1 or LOC110204038 or LOC110203716 or ENSPCIG00000031898 or LOC110197846 or LOC110204371 or ENSPCIG00000033622 or ENSPCIG00000033630 or ELOVL2 or ENSPCIG00000037110
   Evidence: PMID 10970790

367. RE3175R
   H+ + NADPH + 3-oxo-tetracosa-12,15,18,21-all-cis-tetraenoyl-CoA <=> NADP+ + 3(S)-hydroxy-tetracosa-12,15,18,21-all-cis-tetraenoyl-CoA  (endoplasmic reticulum)
   Genes: ELOVL1
   Evidence: PMID 10970790

368. RE3154, EC 6.2.1.3
   H+ + NADPH + 3-oxo-tetracosa-9,12,15,18-all-cis-tetraenoyl-CoA <=> NADP+ + 3(S)-hydroxy-tetracosa-12,15,18,21-all-cis-tetraenoyl-CoA  (endoplasmic reticulum)
   Genes: ELOVL1
   Evidence: PMID 10970790

369. RE3155
   3(S)-hydroxy-tetracosa-12,15,18,21-all-cis-tetraenoyl-CoA <=> H2O + 2-trans-9,12,15,18-all-cis-tetracosapentaenoyl-CoA  (endoplasmic reticulum)
   Genes: ELOVL1
   Evidence: PMID 10970790

370. RE3150
   H+ + NADPH + 2-trans-9,12,15,18-all-cis-tetracosapentaenoyl-CoA <=> NADP+ + Tetracosa-9,12,15,18-All-Cis-Tetraenoyl Coenzyme A  (endoplasmic reticulum)
   Genes: ELOVL1
   Evidence: PMID 10970790

371. RE3176
   3(S)-hydroxy-tetracosa-12,15,18,21-all-cis-tetraenoyl-CoA <=> H2O + trans,cis,cis,cis,cis-2,12,15,18,21-tetracosapentaenoyl-CoA  (endoplasmic reticulum)
   Genes: ELOVL1
   Evidence: PMID 10970790

372. RE3173
   H+ + NADPH + trans,cis,cis,cis,cis-2,12,15,18,21-tetracosapentaenoyl-CoA <=> 12,15,18,21-tetracosatetraenoyl-CoA + NADP+  (endoplasmic reticulum)
   Genes: ELOVL1
   Evidence: PMID 10970790

373. RE3120R, EC 1.2.1.48
   (5Z,8Z,11Z,14Z,17Z)-eicosapentaenoyl-CoA + H+ + malonyl-CoA => CO2 + CoA + 3-oxo-docosa-7,10,13,16,19-all-cis-pentaenoyl-CoA  (endoplasmic reticulum)
   Genes: ELOVL5 or ELOVL1 or LOC110204038 or LOC110203716 or ENSPCIG00000031898 or LOC110197846 or LOC110204371 or ENSPCIG00000033622 or ENSPCIG00000033630 or ELOVL2 or ENSPCIG00000037110
   Evidence: PMID 10970790

374. RE3121R, EC 6.2.1.24
   H+ + NADPH + 3-oxo-docosa-7,10,13,16,19-all-cis-pentaenoyl-CoA <=> NADP+ + 3(S)-hydroxy-docosa-7,10,13,16,19-all-cis-pentaenoyl-CoA  (endoplasmic reticulum)
   Genes: ELOVL1
   Evidence: PMID 10970790

375. RE3122R, EC 1.2.1.48
   3(S)-hydroxy-docosa-7,10,13,16,19-all-cis-pentaenoyl-CoA <=> H2O + 2-trans-7,10,13,16,19-all-cis-docosahexaenoyl-CoA  (endoplasmic reticulum)
   Genes: ELOVL1
   Evidence: PMID 10970790

376. RE3119R, EC 1.14.11.18
   H+ + NADPH + 2-trans-7,10,13,16,19-all-cis-docosahexaenoyl-CoA <=> (7Z,10Z,13Z,16Z,19Z)-docosapentaenoyl-CoA + NADP+  (endoplasmic reticulum)
   Genes: ELOVL1
   Evidence: PMID 10970790

377. RE3124R, EC 1.1.1.35
   (7Z,10Z,13Z,16Z,19Z)-docosapentaenoyl-CoA + H+ + malonyl-CoA => CO2 + CoA + 3-oxo-all-cis-6,9,12,15,18-tetracosapentaenoyl-CoA  (endoplasmic reticulum)
   Genes: ELOVL5 or ELOVL1 or LOC110204038 or LOC110203716 or ENSPCIG00000031898 or LOC110197846 or LOC110204371 or ENSPCIG00000033622 or ENSPCIG00000033630 or ELOVL2 or ENSPCIG00000037110
   Evidence: PMID 10970790

378. RE3125R, EC 1.3.3.6
   H+ + NADPH + 3-oxo-all-cis-6,9,12,15,18-tetracosapentaenoyl-CoA <=> NADP+ + 3(S)-hydroxy-tetracosa-9,12,15,18,21-all-cis-pentaenoyl-CoA  (endoplasmic reticulum)
   Genes: ELOVL1
   Evidence: PMID 10970790

379. RE3126R, EC 4.2.1.17
   3(S)-hydroxy-tetracosa-9,12,15,18,21-all-cis-pentaenoyl-CoA <=> H2O + 2-trans-9,12,15,18,21-all-cis-tetracosahexaenoyl-CoA  (endoplasmic reticulum)
   Genes: ELOVL1
   Evidence: PMID 10970790

380. RE3123R
   H+ + NADPH + 2-trans-9,12,15,18,21-all-cis-tetracosahexaenoyl-CoA <=> NADP+ + Tetracosa-9,12,15,18,21-All-Cis-Pentaenoyl Coenzyme A  (endoplasmic reticulum)
   Genes: ELOVL1
   Evidence: PMID 10970790

381. RE3147C
   (4Z,7Z,10Z,13Z,16Z,19Z)-docosahexaenoyl-CoA + 3 H+ + NADPH <=> (7Z,10Z,13Z,16Z)-docosatetraenoyl-CoA + NADP+  (cytosol)
   Evidence: PMID 10970790

382. RE3148C
   (7Z,10Z,13Z,16Z)-docosatetraenoyl-CoA + malonyl-CoA => 3-oxo-tetracosa-9,12,15,18,21-all-cis-pentaenoyl-CoA + CO2 + CoA + H+  (cytosol)
   Genes: ELOVL5 or LOC110204038 or LOC110203716 or ENSPCIG00000031898 or ELOVL4 or LOC110197846 or LOC110204371 or ENSPCIG00000033622 or ENSPCIG00000033630 or ELOVL2 or ENSPCIG00000037110
   Evidence: PMID 10970790

383. RE3147R
   (4Z,7Z,10Z,13Z,16Z,19Z)-docosahexaenoyl-CoA + 3 H+ + NADPH <=> (7Z,10Z,13Z,16Z)-docosatetraenoyl-CoA + NADP+  (endoplasmic reticulum)
   Genes: ELOVL1
   Evidence: PMID 10970790

384. RE3148R, EC 1.1.1.50
   (7Z,10Z,13Z,16Z)-docosatetraenoyl-CoA + malonyl-CoA => CO2 + CoA + H+ + 3-oxo-all-cis-6,9,12,15,18-tetracosapentaenoyl-CoA  (endoplasmic reticulum)
   Genes: ELOVL5 or ELOVL1 or LOC110204038 or LOC110203716 or ENSPCIG00000031898 or LOC110197846 or LOC110204371 or ENSPCIG00000033622 or ENSPCIG00000033630 or ELOVL2 or ENSPCIG00000037110
   Evidence: PMID 10970790

385. RE3150
   2-trans-9,12,15,18-all-cis-tetracosapentaenoyl-CoA + H+ + NADPH <=> NADP+ + Tetracosa-9,12,15,18-All-Cis-Tetraenoyl Coenzyme A  (cytosol)
   Evidence: PMID 10970790

386. RE3151R, EC 1.1.1.145
   arachidonyl-CoA + H+ + malonyl-CoA => CO2 + CoA + 3-oxo-docosa-7,10,13,16-all-cis-tetraenoyl-CoA  (endoplasmic reticulum)
   Genes: ELOVL5 or ELOVL1 or LOC110204038 or LOC110203716 or ENSPCIG00000031898 or LOC110197846 or LOC110204371 or ENSPCIG00000033622 or ENSPCIG00000033630 or ELOVL2 or ENSPCIG00000037110
   Evidence: PMID 10970790

387. RE3152R
   H+ + NADPH + 3-oxo-docosa-7,10,13,16-all-cis-tetraenoyl-CoA <=> NADP+ + 3(S)-hydroxy-docosa-7,10,13,16-all-cis-tetraenoyl-CoA  (endoplasmic reticulum)
   Genes: ELOVL1
   Evidence: PMID 10970790

388. RE3153R
   3(S)-hydroxy-docosa-7,10,13,16-all-cis-tetraenoyl-CoA <=> H2O + (2E,7Z,10Z,13Z,16Z)-docosapentaenoyl-CoA  (endoplasmic reticulum)
   Genes: ELOVL1
   Evidence: PMID 10970790

389. RE3161R
   H+ + linoleoyl-CoA + malonyl-CoA => CO2 + CoA + 3-oxoeicosa-cis,cis-11,14-dienoyl-CoA  (endoplasmic reticulum)
   Genes: ELOVL5 or ELOVL1 or LOC110204038 or LOC110203716 or ENSPCIG00000031898 or LOC110197846 or LOC110204371 or ENSPCIG00000033622 or ENSPCIG00000033630 or ELOVL2 or ENSPCIG00000037110
   Evidence: PMID 10970790

390. RE3162R
   H+ + NADPH + 3-oxoeicosa-cis,cis-11,14-dienoyl-CoA <=> NADP+ + (3S)-hydroxy-eicosa-cis,cis-11,14-dienoyl-CoA  (endoplasmic reticulum)
   Genes: ELOVL1
   Evidence: PMID 10970790

391. RE3163R
   (3S)-hydroxy-eicosa-cis,cis-11,14-dienoyl-CoA <=> H2O + trans,cis,cis-2,11,14-eicosatrienoyl-CoA  (endoplasmic reticulum)
   Genes: ELOVL1
   Evidence: PMID 10970790

392. RE3164R
   H+ + NADPH + trans,cis,cis-2,11,14-eicosatrienoyl-CoA <=> (11Z,14Z)-eicosadienoyl-CoA + NADP+  (endoplasmic reticulum)
   Genes: ELOVL1
   Evidence: PMID 10970790

393. Enoyl Coenzyme A Hydratase, EC 4.2.1.17
   3alpha,7alpha,12alpha-trihydroxy-5beta-cholest-24-enoyl-CoA + H2O <=> 24(R),25(R)-Varanoyl Coenzyme A  (mitochondria)
   Genes: ECHS1 or HADHB or HADHA or EHHADH
   Evidence: PMID 10709654

394. 3-Hydroxyacyl Coenzyme A Dehydrogenase, EC 1.1.1.35
   NAD+ + 24(R),25(R)-Varanoyl Coenzyme A <=> H+ + NADH + 24-Oxo-25(R)-Trihydroxycoprostanoyl Coenzyme A  (mitochondria)
   Genes: HSD17B10 or HSD17B4 or HADH or EHHADH
   Evidence: PMID 10709654

395. Enoyl Coenzyme A Hydratase, EC 4.2.1.17
   3alpha,7alpha,12alpha-trihydroxy-5beta-cholest-24-enoyl-CoA + H2O <=> 24(R),25(R)-Varanoyl Coenzyme A  (peroxisome)
   Genes: EHHADH
   Evidence: PMID 10709654

396. 3-Hydroxyacyl Coenzyme A Dehydrogenase, EC 1.1.1.35
   NAD+ + 24(R),25(R)-Varanoyl Coenzyme A <=> H+ + NADH + 24-Oxo-25(R)-Trihydroxycoprostanoyl Coenzyme A  (peroxisome)
   Genes: HSD17B4 or EHHADH
   Evidence: PMID 10709654

397. 3-Hydroxyacyl Coenzyme A Dehydrogenase, EC 1.1.1.35
   NAD+ + 24(R),25(R)-Varanoyl Coenzyme A <=> H+ + NADH + 24-Oxo-25(R)-Trihydroxycoprostanoyl Coenzyme A  (cytosol)
   Evidence: PMID 10709654

398. Acyl Coenzyme A Oxidase, EC 1.3.3.6
   O2 + Cis-6-Dodecenoyl Coenzyme A => H2O2 + trans,cis-lauro-2,6-dienoyl-CoA  (peroxisome)
   Genes: ACOX2 or ACOX1 or ACOX3
   Evidence: PMID 11356164, 7775433

399. 3-Hydroxyacyl Coenzyme A Dehydrogenase, EC 1.1.1.35
   H+ + NADPH + 2-trans-4-cis-decadienoyl-CoA <=> NADP+ + trans-3-decenoyl-CoA  (cytosol)
   Genes: HSD17B10
   Evidence: PMID 11356164, 7775433

400. Transport of 2-Methylcrotonoyl Coenzyme A into Cytosol
   tiglyl-CoA [mitochondria] <=> tiglyl-CoA [cytosol]
   Genes: DBI
   Evidence: PMID 20511713, 11859412, 16908521, 8001684

401. Transport of (R)-3-Hydroxybutanoyl Coenzyme A into Cytosol
   (R)-3-hydroxybutanoyl-CoA [mitochondria] <=> (R)-3-hydroxybutanoyl-CoA [cytosol]
   Genes: DBI
   Evidence: PMID 20511713, 11859412, 16908521, 8001684

402. Transport of Butyryl Carnitine into the Extra Cellular Space, EC 1.1.1.62
   O-butanoylcarnitine [cytosol] => O-butanoylcarnitine [extracellular]

403. Transport of Octanoyl Carnitine into the Extra Cellular Space
   L-octanoylcarnitine [cytosol] => L-octanoylcarnitine [extracellular]

404. Transport of Decanoate (N-C10:0) into the E.R. by Diffusion
   decanoic acid [cytosol] <=> decanoic acid [endoplasmic reticulum]

405. Absorption Or Uptake of 13-Docosenoic Acid into Cells
   ATP [cytosol] + cis-erucic acid [extracellular] + CoA [cytosol] => AMP [cytosol] + PPi [cytosol] + 13-Docosenoyl Coenzyme A [cytosol]
   Genes: SLC27A2 or SLC27A5 or SLC27A1 or SLC27A4 or SLC27A3
   Evidence: PMID 16868315, 17901542, 17495600

406. Transport of Docosanoic Acid by Diffusion
   behenic acid [cytosol] <=> behenic acid [endoplasmic reticulum]
   Evidence: PMID 10331655, 11478365

407. Transport of Docosanedioic Acid by Diffusion
   Docosanedioicacid [endoplasmic reticulum] <=> Docosanedioicacid [cytosol]
   Evidence: PMID 10331655, 11478366

408. Excretion of Docosanedioic Acid
   Docosanedioicacid [cytosol] <=> Docosanedioicacid [extracellular]
   Evidence: PMID 15716582

409. Fatty Acid Beta Oxidation (C10:1->C8:0), Peroxisomal
   (2E)-decenoyl-CoA + CoA + H2O + NAD+ => acetyl-CoA + H+ + NADH + octanoyl-CoA  (peroxisome)
   Genes: ACAA1 and HSD17B4 and EHHADH
   Evidence: PMID 20558530

410. Fatty Acid Beta Xoidation (C12:1->C10), Peroxisomal
   (2E)-dodecenoyl-CoA + CoA + H2O + NAD+ => acetyl-CoA + decanoyl-CoA + H+ + NADH  (peroxisome)
   Genes: ACAA1 and HSD17B4 and EHHADH
   Evidence: PMID 10709653, 11296696, 11330072, 16766224

411. Fatty Acid Alpha Oxidation (2-Hydroxyphytanoyl Coenzyme A) (NADP), Peroxisomal
   2-hydroxyphytanoyl-CoA + H2O + NADP+ => formyl-CoA + 2 H+ + NADPH + pristanic acid  (peroxisome)
   Genes: ALDH3A2 and HACL1
   Evidence: PMID 11356164, 8144536

412. Fatty Acid Alpha Oxidation (2-Hydroxyphytanoyl Coenzyme A) (NAD), Peroxisomal
   2-hydroxyphytanoyl-CoA + H2O + NAD+ => formyl-CoA + 2 H+ + NADH + pristanic acid  (peroxisome)
   Genes: ALDH3A2 and HACL1
   Evidence: PMID 11591435

413. Fatty Acid Beta Oxidation (C17->C15), Mitochondrial
   CoA + FAD + H2O + heptadecanoyl-CoA + NAD+ => acetyl-CoA + FADH2 + H+ + NADH + pentadecanoyl-CoA  (mitochondria)
   Genes: ACADVL and HADHB and HADHA

414. Beta Oxidation of Long Chain Fatty Acid (Odd Chain), EC 1.3.99.3
   6 CoA + 6 FAD + 6 H2O + 6 NAD+ + pentadecanoyl-CoA => 6 acetyl-CoA + 6 FADH2 + 6 H+ + 6 NADH + propanoyl-CoA  (mitochondria)
   Genes: ACADM or ACADS or ENSPCIG00000033713
   Evidence: PMID 2565344

415. Fatty Acid Beta Oxidation (C15->C13), Mitochondrial
   CoA + FAD + H2O + NAD+ + pentadecanoyl-CoA => acetyl-CoA + FADH2 + H+ + NADH + Tridecanoyl Coenzyme A  (mitochondria)
   Genes: ACADVL and HADHB and HADHA

416. Fatty Acid Beta Oxidation (C13->C11), Mitochondrial
   CoA + FAD + H2O + NAD+ + Tridecanoyl Coenzyme A => acetyl-CoA + FADH2 + H+ + NADH + Undecanoyl Coenzyme A  (mitochondria)
   Genes: ACADVL and HADHB and HADHA

417. Fatty Acid Beta Oxidation (C11->C9), Mitochondrial
   CoA + FAD + H2O + NAD+ + Undecanoyl Coenzyme A => acetyl-CoA + FADH2 + H+ + NADH + Nonanoyl Coenzyme A  (mitochondria)
   Genes: (ACADM or ENSPCIG00000033713) and ECHS1 and ACAA2 and HADH

418. Fatty Acid Beta Oxidation (C9->C7), Mitochondrial
   CoA + FAD + H2O + NAD+ + Nonanoyl Coenzyme A => acetyl-CoA + FADH2 + H+ + NADH + Heptanoyl Coenzyme A  (mitochondria)
   Genes: (ACADM or ENSPCIG00000033713) and ECHS1 and ACAA2 and HADH

419. Fatty Acid Beta Oxidation (C7->C5), Mitochondrial
   CoA + FAD + H2O + NAD+ + Heptanoyl Coenzyme A => acetyl-CoA + FADH2 + H+ + NADH + Pentanoyl Coenzyme A  (mitochondria)
   Genes: (ACADM or ENSPCIG00000033713) and ECHS1 and ACAA2 and HADH

420. Fatty Acid Beta Oxidation (C5->C3), Mitochondrial
   CoA + FAD + H2O + NAD+ + Pentanoyl Coenzyme A => acetyl-CoA + FADH2 + H+ + NADH + propanoyl-CoA  (mitochondria)
   Genes: ECHS1 and ACADS and ACAA2 and HADH

421. Fatty Acid Beta Oxidation (C22:5->C22:6), Mitochondrial
   (4Z,7Z,10Z,13Z,16Z)-docosapentaenoyl-CoA + FAD => FADH2 + 2,4,7,10,13,16-Docosahexenoyl Coenzyme A  (mitochondria)
   Genes: ACADVL

422. Fatty Acid Beta Oxidation (C22:6->C22:5), Mitochondrial
   H+ + NADPH + 2,4,7,10,13,16-Docosahexenoyl Coenzyme A => NADP+ + 3,7,10,13,16-Docosapentenoyl Coenzyme A  (mitochondria)
   Genes: DECR1
   Evidence: PMID 7818482

423. Isomerization (C22:5), Mitochondrial
   3,7,10,13,16-Docosapentenoyl Coenzyme A => 2,7,10,13,16-Docosapentenoyl Coenzyme A  (mitochondria)
   Genes: ECI1

424. Fatty Acid Beta Oxidation (C22:5->C20:4), Mitochondrial
   CoA + H2O + NAD+ + 2,7,10,13,16-Docosapentenoyl Coenzyme A => acetyl-CoA + H+ + NADH + 5,8,11,14-Eicosatetraenoyl Coenzyme A  (mitochondria)
   Genes: HADHB and HADHA
   Evidence: PMID 20195903, 20490924

425. Fatty Acid Beta Oxidation (C20:4->C18:4), Mitochondrial
   CoA + FAD + H2O + NAD+ + 5,8,11,14-Eicosatetraenoyl Coenzyme A => acetyl-CoA + FADH2 + H+ + NADH + 3,6,9,12-Octadecatetraenoyl Coenzyme A  (mitochondria)
   Genes: ACADVL and HADHB and HADHA
   Evidence: PMID 20195903, 20490924

426. Isomerization of (C18:4), Mitochondrial
   3,6,9,12-Octadecatetraenoyl Coenzyme A => 2,6,9,12-Octadecatetraenoyl Coenzyme A  (mitochondria)
   Genes: ECI1

427. Fatty Acid Beta Oxidation (C18:4->C16:3), Mitochondrial
   CoA + H2O + NAD+ + 2,6,9,12-Octadecatetraenoyl Coenzyme A => acetyl-CoA + H+ + NADH + 4,7,10-Hexadecatrienoyl Coenzyme A  (mitochondria)
   Genes: HADHB and HADHA
   Evidence: PMID 20195903, 20490924

428. Fatty Acid Beta Oxidation (C22:6->C22:7), Mitochondrial
   (4Z,7Z,10Z,13Z,16Z,19Z)-docosahexaenoyl-CoA + FAD => FADH2 + 2,4,7,10,13,16,19-Docosaheptenoyl Coenzyme A  (mitochondria)
   Genes: ACADVL

429. Fatty Acid Beta Oxidation (C22:7->C22:6), Mitochondrial
   H+ + NADPH + 2,4,7,10,13,16,19-Docosaheptenoyl Coenzyme A => NADP+ + 3,7,10,13,16,19-Docosahexenoyl Coenzyme A  (mitochondria)
   Genes: DECR1
   Evidence: PMID 7818482

430. Isomerization (C22:6), Mitochondrial
   3,7,10,13,16,19-Docosahexenoyl Coenzyme A => 2,7,10,13,16,19-Docosahexenoyl Coenzyme A  (mitochondria)
   Genes: ECI1

431. Fatty Acid Beta Oxidation (C22:6->C20:5), Mitochondrial
   CoA + H2O + NAD+ + 2,7,10,13,16,19-Docosahexenoyl Coenzyme A => acetyl-CoA + H+ + NADH + 5,8,11,14,17-Eicosapentenoyl Coenzyme A  (mitochondria)
   Genes: ACADVL and HADHB and HADHA
   Evidence: PMID 20195903, 20490924

432. Fatty Acid Beta Oxidation (C20:5->C18:5), Mitochondrial
   CoA + FAD + H2O + NAD+ + 5,8,11,14,17-Eicosapentenoyl Coenzyme A => acetyl-CoA + FADH2 + H+ + NADH + 3,6,9,12,15-Octadecapentenoyl Coenzyme A  (mitochondria)
   Genes: ACADVL and HADHB and HADHA
   Evidence: PMID 20195903, 20490924

433. Isomerization (C18:5), Mitochondrial
   3,6,9,12,15-Octadecapentenoyl Coenzyme A => 2,6,9,12,15-Octadecapentenoyl Coenzyme A  (mitochondria)
   Genes: ECI1

434. Fatty Acid Beta Oxidation (C18:5->C16:4), Mitochondrial
   CoA + H2O + NAD+ + 2,6,9,12,15-Octadecapentenoyl Coenzyme A => acetyl-CoA + H+ + NADH + 4,7,10,13-Hexadecatetraenoyl Coenzyme A  (mitochondria)
   Genes: ACADVL and HADHB and HADHA
   Evidence: PMID 20195903, 20490924

435. Hydrolysis of 5, 8, 11, 14, 17-Eicosapentenoylcoa to 5, 8, 11, 14, 17-Eicosapentenoic Acid, EC 3.1.2.2
   H2O + 5,8,11,14,17-Eicosapentenoyl Coenzyme A => CoA + H+ + 5,8,11,14,17-Eicosapentenoic Acid  (mitochondria)
   Genes: ACOT8 or ACOT13 or LOC110208356 or ACOT7
   Evidence: PMID 11755680

436. Fatty Acid Beta Oxidation (C24:1->C22:1), Peroxisomal
   (15Z)-tetracosenoyl-CoA + CoA + H2O + NAD+ + O2 => acetyl-CoA + H+ + H2O2 + NADH + 13-Docosenoyl Coenzyme A  (peroxisome)
   Genes: ACAA1 and HSD17B4 and ACOX1 and EHHADH
   Evidence: PMID 20626744

437. Fatty Acid Beta Oxidation (C22:1->C20:1), Peroxisomal
   CoA + H2O + NAD+ + O2 + 13-Docosenoyl Coenzyme A => acetyl-CoA + H+ + H2O2 + NADH + 11-Eicosenoyl Coenzyme A  (peroxisome)
   Genes: ACAA1 and HSD17B4 and ACOX1 and EHHADH
   Evidence: PMID 20626744

438. Fatty Acid Beta Xoidation (C20:1->C18:1), Peroxisomal
   CoA + H2O + NAD+ + O2 + 11-Eicosenoyl Coenzyme A => acetyl-CoA + H+ + H2O2 + NADH + 9-Octadecenoyl Coenzyme A  (peroxisome)
   Genes: ACAA1 and HSD17B4 and ACOX1 and EHHADH
   Evidence: PMID 20626744, 3821403

439. Fatty Acid Beta Xoidation (C18:1->C16:1), Peroxisomal
   CoA + H2O + NAD+ + O2 + 9-Octadecenoyl Coenzyme A => acetyl-CoA + H+ + H2O2 + NADH + 7-Hexadecenoyl Coenzyme A  (peroxisome)
   Genes: ACAA1 and HSD17B4 and ACOX1 and EHHADH
   Evidence: PMID 10709653, 11296696, 11330072, 16766224, 3821403

440. Fatty Acid Beta Xoidation (C16:1->C14:1), Peroxisomal
   CoA + H2O + NAD+ + O2 + 7-Hexadecenoyl Coenzyme A => acetyl-CoA + H+ + H2O2 + NADH + 5-Tetradecenoyl Coenzyme A  (peroxisome)
   Genes: ACAA1 and HSD17B4 and ACOX1 and EHHADH
   Evidence: PMID 10709653, 11296696, 11330072, 16766224

441. Fatty Acid Beta Xoidation (C14:1->C12:1), Peroxisomal
   CoA + H2O + NAD+ + O2 + 5-Tetradecenoyl Coenzyme A => (3Z)-dodecenoyl-CoA + acetyl-CoA + H+ + H2O2 + NADH  (peroxisome)
   Genes: ACAA1 and HSD17B4 and ACOX1 and EHHADH
   Evidence: PMID 10709653, 11296696, 11330072, 16766224

442. Fatty Acid Beta Oxidation (C5->C5Oh), Mitochondrial
   3-methylcrotonyl-CoA + H2O => 3-Hydroxyisovaleryl Coenzyme A  (mitochondria)

443. Transport of 3-Hydroxyisovalerylcoa from Mitochondria into the Cytosol
   3-Hydroxyisovaleryl Coenzyme A [mitochondria] <=> 3-Hydroxyisovaleryl Coenzyme A [cytosol]
   Genes: DBI
   Evidence: PMID 20511713, 11859412, 16908521, 8001684

444. Fatty Acid Beta Oxidation (C9Br->C7Br), Mitochondrial
   CoA + FAD + H2O + NAD+ + 4,8-Dimethylnonanoyl Coenzyme A => acetyl-CoA + FADH2 + H+ + NADH + 2,6-Dimethyl Heptanoyl Coenzyme A  (mitochondria)
   Evidence: PMID 9469587, 9714723, 11591435

445. Fatty Acid Beta Oxidation Trans (C18:2->C16:2), Mitochondrial
   (6Z,9Z)-octadecadienoyl-CoA + CoA + FAD + H2O + NAD+ => acetyl-CoA + FADH2 + H+ + NADH + Trans7,10-Hexadecadienoyl Coenzyme A  (mitochondria)
   Genes: ACADVL and HADHB and HADHA
   Evidence: PMID 20195903, 20490924

446. Fatty Acid Beta Oxidation (C16:2->C16:2Oh), Mitochondrial
   FAD + H2O + Trans7,10-Hexadecadienoyl Coenzyme A => FADH2 + 3-Hydroxy Trans7,10-Hexadecadienoyl Coenzyme A  (mitochondria)
   Genes: ACADVL and HADHA
   Evidence: PMID 21281499

447. Transport of 3-Hydroxy Trans7, 10-Hexadecadienoylcoa from Mitochondria into Cytosol
   3-Hydroxy Trans7,10-Hexadecadienoyl Coenzyme A [mitochondria] <=> 3-Hydroxy Trans7,10-Hexadecadienoyl Coenzyme A [cytosol]
   Genes: DBI
   Evidence: PMID 20511713, 11859412, 16908521, 8001684

448. Fatty Acid Beta Oxidation Trans (C16:2->C14:2), Mitochondrial
   CoA + FAD + H2O + NAD+ + Trans7,10-Hexadecadienoyl Coenzyme A => acetyl-CoA + FADH2 + H+ + NADH + Trans5,8Tetradecadienoyl Coenzyme A  (mitochondria)
   Genes: ACADVL and HADHB and HADHA
   Evidence: PMID 20195903, 20490924

449. Fatty Acid Beta Oxidation (C14:2->C14:2Oh), Mitochondrial
   FAD + H2O + Trans5,8Tetradecadienoyl Coenzyme A => FADH2 + 3-Hydroxy Trans5,8Tetradecadienoyl Coenzyme A  (mitochondria)
   Genes: ACADVL and HADHA
   Evidence: PMID 21281499

450. Transport of 3-Hydroxytetradeca Dienoyl Coenzyme A from Mitochondria into Cytosol
   3-Hydroxy Trans5,8Tetradecadienoyl Coenzyme A [mitochondria] <=> 3-Hydroxy Trans5,8Tetradecadienoyl Coenzyme A [cytosol]
   Genes: DBI
   Evidence: PMID 20511713, 11859412, 16908521, 8001684

451. Fatty Acid Beta Oxidation Trans (C14:2->C12:2), Mitochondrial
   CoA + FAD + H2O + NAD+ + Trans5,8Tetradecadienoyl Coenzyme A => acetyl-CoA + FADH2 + H+ + NADH + Trans3,6Dodecadienoyl Coenzyme A  (mitochondria)
   Genes: ACADVL and HADHB and HADHA
   Evidence: PMID 20195903, 20490924

452. Isomerization Trans (C12:2), Mitochondrial
   Trans3,6Dodecadienoyl Coenzyme A => Trans2,6Dodecadienoyl Coenzyme A  (mitochondria)
   Genes: ECI1

453. Fatty Acid Beta Oxidation Trans (C12:2->C10:1), Mitochondrial
   CoA + H2O + NAD+ + Trans2,6Dodecadienoyl Coenzyme A => acetyl-CoA + H+ + NADH + Trans4Decenoyl Coenzyme A  (mitochondria)
   Genes: ECHS1 and ACAA2 and HADH
   Evidence: PMID 20195903, 20490924

454. Fatty Acid Beta Oxidation Trans (C10:1->C10:2), Mitochondrial
   FAD + Trans4Decenoyl Coenzyme A => FADH2 + Cis2Trans4Decadienoyl Coenzyme A  (mitochondria)
   Genes: ACADM or ENSPCIG00000033713
   Evidence: PMID 15337167

455. Fatty Acid Beta Oxidation Trans (C10:2->C10:1), Mitochondrial
   H+ + NADPH + Cis2Trans4Decadienoyl Coenzyme A => NADP+ + trans-3-decenoyl-CoA  (mitochondria)
   Genes: DECR1
   Evidence: PMID 7818482

456. Hydrolysis of Trans7, 10-Hexadecadienoylcoa to 7Z, 10Z-Hexadecadienoic Acid, EC 3.1.2.2
   H2O + Trans7,10-Hexadecadienoyl Coenzyme A => CoA + H+ + 7Z,10Z-Hexadecadienoic Acid  (mitochondria)
   Genes: ACOT8 or ACOT13 or LOC110208356 or ACOT7
   Evidence: PMID 11755680

457. Transport of Glutaryl Coenzyme A from Mitochondria into Cytosol
   glutaryl-CoA [mitochondria] <=> glutaryl-CoA [cytosol]
   Genes: DBI
   Evidence: PMID 20511713, 11859412, 16908521, 8001684

458. Transport of Isovaleryl Coenzyme A from Mitochondria into Cytosol
   isovaleryl-CoA [mitochondria] => isovaleryl-CoA [cytosol]
   Genes: DBI
   Evidence: PMID 20511713, 11859412, 16908521, 8001684

459. Uptake of Vaccenic Acid
   ATP [cytosol] + cis-vaccenic acid [extracellular] + CoA [cytosol] => AMP [cytosol] + PPi [cytosol] + 11-Octadecenoyl Coenzyme A [cytosol]
   Genes: SLC27A2 or SLC27A5 or SLC27A1 or SLC27A4 or SLC27A3
   Evidence: PMID 16868315, 17901542, 17495600

460. Transport of W-Hydroxydecanoic Acid by Diffusion
   W-Hydroxydecanoicacid [endoplasmic reticulum] <=> W-Hydroxydecanoicacid [cytosol]
   Evidence: PMID 10331655, 11478366

461. Fatty Acid Omega Oxidation (W-Ohmc10->Dc10)
   H2O + 2 NAD+ + W-Hydroxydecanoicacid => 3 H+ + 2 NADH + Sebacicacid  (cytosol)
   Genes: ADH5 and ALDH3A2

462. Activation of Sebacic Acidd
   ATP + CoA + Sebacicacid => AMP + PPi + Sebacoyl Coenzyme A  (cytosol)

463. Transport of Sebacic Acid into Cytosol (Diffusion)
   Sebacicacid [peroxisome] <=> Sebacicacid [cytosol]

464. Transport of W-Hydroxydocosanoic Acid by Diffusion
   W-Hydroxydocosanoicacid [endoplasmic reticulum] <=> W-Hydroxydocosanoicacid [cytosol]
   Evidence: PMID 10331655, 11478366

465. Fatty Acid Omega Oxidation (W-Ohc22->C22Dc)
   H2O + 2 NAD+ + W-Hydroxydocosanoicacid => 2 H+ + 2 NADH + Docosanedioicacid  (cytosol)
   Genes: ADH5 and ALDH3A2
   Evidence: PMID 15716582

466. Transport of W-Hydroxypalmitic Acid by Diffusion
   16-hydroxyhexadecanoic acid [endoplasmic reticulum] <=> 16-hydroxyhexadecanoic acid [cytosol]
   Evidence: PMID 10331655, 11478366

467. Fatty Acid Omega Oxidation (W-Ohc16->C16Dc)
   16-hydroxyhexadecanoic acid + H2O + 2 NAD+ => 3 H+ + 2 NADH + Hexadecanediocacid  (cytosol)
   Genes: ADH5 and ALDH3A2
   Evidence: PMID 15060085

468. Transport of Hexadecanedioc Acid by Diffusion
   Hexadecanediocacid [cytosol] <=> Hexadecanediocacid [endoplasmic reticulum]
   Evidence: PMID 10331655, 11478366

469. Fatty Acid Activation (C16Dc), Endoplasmatic Reticulum
   ATP + CoA + Hexadecanediocacid => AMP + PPi + Hexadecanedioyl Coenzyme A  (endoplasmic reticulum)
   Genes: ACSL5
   Evidence: PMID 15060085

470. Transport of Hexadecanedioyl Coa
   Hexadecanedioyl Coenzyme A [endoplasmic reticulum] <=> Hexadecanedioyl Coenzyme A [cytosol]
   Genes: DBI
   Evidence: PMID 20511713, 11859412, 16908521, 8001684

471. Transport of Hexadecanedioyl Coa
   Hexadecanedioyl Coenzyme A [endoplasmic reticulum] => Hexadecanedioyl Coenzyme A [peroxisome]
   Genes: DBI
   Evidence: PMID 20511713, 11859412, 16908521, 8001684

472. Fatty Acid Beta Oxidation (C16Dc->C14Dc), Peroxisomal
   CoA + H2O + NAD+ + O2 + Hexadecanedioyl Coenzyme A => acetyl-CoA + H+ + H2O2 + NADH + Tetradecanedioyl Coenzyme A  (peroxisome)
   Genes: ACAA1 and HSD17B4 and ACOX1 and EHHADH
   Evidence: PMID 15060085, 9827430

473. Fatty Acid Beta Oxidation (C14Dc->C12Dc), Peroxisomal
   CoA + H2O + NAD+ + O2 + Tetradecanedioyl Coenzyme A => acetyl-CoA + H+ + H2O2 + NADH + Dodecanedioyl Coenzyme A  (peroxisome)
   Genes: ACAA1 and HSD17B4 and ACOX1 and EHHADH
   Evidence: PMID 15060085, 9827430, 12651823

474. Thioesterification of Dodecanedioyl Coenzyme A for Release into Cytosol
   H2O + Dodecanedioyl Coenzyme A => CoA + H+ + Dodecanedioic Acid  (peroxisome)
   Genes: ACOT8
   Evidence: PMID 15007068, 18538142

475. Transport of Dodecanedioic Acid by Diffusion
   Dodecanedioic Acid [peroxisome] <=> Dodecanedioic Acid [cytosol]

476. Activation of Dodecanedioic Acid
   ATP + CoA + Dodecanedioic Acid => AMP + PPi + Dodecanedioyl Coenzyme A  (cytosol)

477. Fatty Acid Beta Oxidation (C12Dc->C10Dc), Peroxisomal
   CoA + H2O + NAD+ + O2 + Dodecanedioyl Coenzyme A => acetyl-CoA + H+ + H2O2 + NADH + Sebacoyl Coenzyme A  (peroxisome)
   Genes: ACAA1 and HSD17B4 and ACOX1 and EHHADH
   Evidence: PMID 15060085, 9827430

478. Fatty Acid Beta Oxidation (C10Dc->C8Dc)
   CoA + H2O + NAD+ + O2 + Sebacoyl Coenzyme A => acetyl-CoA + H+ + H2O2 + NADH + Suberyl Coenzyme A  (peroxisome)
   Genes: ACAA1 and HSD17B4 and ACOX1 and EHHADH
   Evidence: PMID 15060085, 9827430

479. Fatty Acid Beta Oxidation (C8Dc->C6Dc), Peroxisomal
   CoA + H2O + NAD+ + O2 + Suberyl Coenzyme A => acetyl-CoA + H+ + H2O2 + NADH + Adipoyl Coenzyme A  (peroxisome)
   Genes: ACAA1 and HSD17B4 and ACOX1 and EHHADH
   Evidence: PMID 15060085, 9827430

480. Production of Adipoyl Carnitine
   L-carnitine + Adipoyl Coenzyme A <=> CoA + Adipoyl Carnitine  (peroxisome)
   Genes: CROT
   Evidence: PMID 15060085, 20560540

481. Thioesterification of Adipoyl Coenzyme A for Release into Cytosol
   H2O + Adipoyl Coenzyme A => CoA + H+ + Adipic Acid  (peroxisome)
   Genes: ACOT8
   Evidence: PMID 15007068, 18538142

482. Transport into Cytosol (Diffusion)
   Adipic Acid [peroxisome] <=> Adipic Acid [cytosol]

483. Activation of Adipic Acid for Formation of Adipoyl Carnitine
   ATP + CoA + Adipic Acid => AMP + PPi + Adipoyl Coenzyme A  (cytosol)

484. Fatty Acid Beta Oxidation (C6Dc->C4Dc), Peroxisomal
   CoA + H2O + NAD+ + O2 + Adipoyl Coenzyme A => acetyl-CoA + H+ + H2O2 + NADH + succinyl-CoA  (peroxisome)
   Genes: ACAA1 and HSD17B4 and ACOX1 and EHHADH
   Evidence: PMID 15060085, 9827430

485. Production of Succinyl Carnitine
   L-carnitine + succinyl-CoA <=> CoA + Succinyl Carnitine  (peroxisome)
   Genes: CROT
   Evidence: PMID 15060085, 20560540

486. Thioesterification of Succinyl Coenzyme A for Release into Cytosol, EC 3.1.2.3
   H2O + succinyl-CoA => CoA + H+ + succinate  (peroxisome)
   Genes: ACOT8 or ENSPCIG00000024095
   Evidence: PMID 15007068, 18538142

487. Formation of 3-Hydroxy-Adipoyl Coa, EC 1.3.3.6, 4.2.1.17
   H2O + O2 + Adipoyl Coenzyme A => H2O2 + 3-Hydroxy-Adipoyl Coenzyme A  (peroxisome)
   Genes: (ACOX1 and EHHADH) or (ECH1 and ACOX1)
   Evidence: PMID 2739576

488. Formation of 3-Hydroxy-Adipate
   H2O + 3-Hydroxy-Adipoyl Coenzyme A => CoA + H+ + 3-Hydroxy-Adipate  (peroxisome)
   Evidence: PMID 2739576

489. Thioesterification of Suberyl Coenzyme A for Release into Cytosol
   H2O + Suberyl Coenzyme A => CoA + H+ + Suberic Acid  (peroxisome)
   Genes: ACOT8
   Evidence: PMID 15007068, 18538142

490. Transport of Suberic Acid into Cytosol (Diffusion)
   Suberic Acid [peroxisome] <=> Suberic Acid [cytosol]

491. Activation of Suberic Acid for Formation of Suberyl Carnitine
   ATP + CoA + Suberic Acid => AMP + PPi + Suberyl Coenzyme A  (cytosol)

492. Production of Suberyl Carnitine
   L-carnitine + Suberyl Coenzyme A <=> CoA + Suberyl Carnitine  (peroxisome)
   Genes: CROT
   Evidence: PMID 15060085, 20560540

493. Formation of 3-Hydoxy-Suberyl Coa, EC 1.3.3.6, 4.2.1.17
   H2O + O2 + Suberyl Coenzyme A => H2O2 + 3-Hydoxy-Suberyl Coenzyme A  (peroxisome)
   Genes: (ACOX1 and EHHADH) or (ECH1 and ACOX1)

494. Formation of 3-Hydoxy-Suberic Acid
   H2O + 3-Hydoxy-Suberyl Coenzyme A => CoA + H+ + 3-Hydoxy-Suberic Acid  (peroxisome)

495. Production of Sebacoyl Carnitine
   L-carnitine + Sebacoyl Coenzyme A <=> CoA + Sebacoyl Carnitine  (peroxisome)
   Genes: CROT
   Evidence: PMID 15060085, 20560540

496. Thioesterification of Sebacoylcoa for Release into Cytosol
   H2O + Sebacoyl Coenzyme A => CoA + H+ + Sebacicacid  (peroxisome)
   Genes: ACOT8
   Evidence: PMID 15007068, 18538142

497. Formation of 3-Hydroxy-Sebacoyl Coa, EC 1.3.3.6, 4.2.1.17
   H2O + O2 + Sebacoyl Coenzyme A => H2O2 + 3-Hydroxy-Sebacoyl Coenzyme A  (peroxisome)
   Genes: (ACOX1 and EHHADH) or (ECH1 and ACOX1)
   Evidence: PMID 8295400, 14708889, 1444166

498. Formation of 3-Hydroxy-Sebacic Acid
   H2O + 3-Hydroxy-Sebacoyl Coenzyme A => CoA + H+ + 3-Hydroxy-Sebacic Acid  (peroxisome)
   Evidence: PMID 8295400, 14708889, 1444166

499. Production of Dodecanedioyl Carnitine
   L-carnitine + Dodecanedioyl Coenzyme A <=> CoA + Dodecanedioyl Carnitine  (peroxisome)
   Genes: CROT
   Evidence: PMID 15060085, 20560540

500. Activation of Succinate
   ATP + CoA + succinate => AMP + PPi + succinyl-CoA  (cytosol)

501. Transport of Myristoyl Carnitine into Extra Cellular Space
   tetradecenoylcarnitine(5) [cytosol] => tetradecenoylcarnitine(5) [extracellular]

502. Acylcoa Hydrolase, Cis, Cis-11, 14-Eicosadienoyl Coenzyme A, EC 3.1.2.2
   (11Z,14Z)-eicosadienoyl-CoA + H2O => CoA + H+ + Cis,Cis-11,14-Eicosadienoic Acid  (cytosol)

503. Acylcoa Hydrolase, Cytosolic, EC 3.1.2.2
   H2O + hexanoyl-CoA <=> CoA + H+ + Hexanoate (N-C6:0)  (cytosol)

504. Hydrolysis of Tetradecadienoyl Coenzyme A to Cis-5, 8-Tetradecadienoic Acid, EC 3.1.2.2
   H2O + Tetradecadienoyl Coenzyme A => CoA + H+ + Cia-5,8, Tetradecadienoic Acid  (cytosol)

505. Hydrolysis of Fatty Acyl Coenzyme A (14:1)
   H2O + Tetradecenoyl Coenzyme A (N-C14:1) => (9E)-tetradecenoic acid + CoA + H+  (cytosol)
   Genes: LOC110208356

506. Formation of Hexanoic Acid
   H2O + hexanoyl-CoA => CoA + H+ + hexanoic acid  (cytosol)
   Evidence: PMID 8371066

507. Formation of 5-Hydroxy-Hexanoate
   H+ + hexanoic acid + NADPH + O2 => H2O + NADP+ + 5-Hydroxyhexanoic Acid  (cytosol)
   Evidence: PMID 8371066

508. Formation of 7-Hydroxy-Octanoate
   H+ + NADPH + O2 + octanoic acid => H2O + NADP+ + 7-Hydroxy-Octanoate  (cytosol)
   Evidence: PMID 8799296, 2094705

509. Formation of Ethylmalonyl Coa
   butyryl-CoA + CO2 => H+ + Ethylmalonyl Coenzyme A  (cytosol)
   Evidence: PMID 500826, 8283379, 22133302, 8725270

510. Formation of Ethylmalonic Acid
   H2O + Ethylmalonyl Coenzyme A => CoA + H+ + Ethylmalonic Acid  (cytosol)
   Evidence: PMID 500826, 8283379, 22133302, 8725270

511. Formation of Methyl-Succinyl Coa, EC 1.1.1.27
   Ethylmalonyl Coenzyme A => Methyl-Succinyl Coenzyme A  (cytosol)
   Evidence: PMID 8799296, 2094705

512. Formation of Methyl-Succinate
   H2O + Methyl-Succinyl Coenzyme A => CoA + H+ + Methyl-Succinate  (cytosol)
   Evidence: PMID 8799296, 2094705

513. Dehydrogenation of Heptadecanoyl Coa, EC 1.3.8.8
   FAD + heptadecanoyl-CoA => FADH2 + Trans-Delta-2-Heptadecanoyl Coenzyme A  (mitochondria)
   Genes: ACADL

514. Hydrolysis of Heptadecenoyl Coa, EC 3.1.2.2
   H2O + Trans-Delta-2-Heptadecanoyl Coenzyme A => CoA + H+ + Trans-Delta-2-Heptadecanoic Acid  (mitochondria)
   Genes: ACOT8 or ACOT13 or LOC110208356 or ACOT7
   Evidence: PMID 11755680

515. Hydrolysis of Trans, Cis, Cis-2, 11, 14-Eicosatrienoyl Coenzyme A to Trans, Cis, Cis-2, 11, 14-Eicosatrienoic Acid, EC 3.1.2.2
   H2O + trans,cis,cis-2,11,14-eicosatrienoyl-CoA => CoA + H+ + Trans,Cis,Cis-2,11,14-Eicosatrienoic Acid  (cytosol)
   Genes: ACOT13 or ENSPCIG00000018202 or ENSPCIG00000023433 or LOC110208356 or ACOT7
   Evidence: PMID 11755680

516. Electron Transfer Flavoprotein
   FADH2 + Electron Transfer Flavoprotein Oxidized => FAD + Electron Transfer Flavoprotein Reduced  (mitochondria)
   Genes: ETFA and ETFB
   Evidence: PMID 3170610, 7601336

517. Electron Transfer Flavoprotein-Ubiquinone Oxidoreductase, EC 1.5.5.1
   ubiquinone + Electron Transfer Flavoprotein Reduced => ubiquinol + Electron Transfer Flavoprotein Oxidized  (mitochondria)
   Genes: ETFDH
   Evidence: PMID 10444348, 12049629

518. Peroxisomal Acyl Coenzyme A Thioesterase
   H2O + phytanoyl-CoA => CoA + H+ + Phytanate  (peroxisome)
   Genes: LOC110208356
   Evidence: PMID 10944470

519. Fatty Acid Activation (C16Br), Peroxisomal
   ATP + CoA + Phytanate => AMP + phytanoyl-CoA + PPi  (peroxisome)
   Genes: SLC27A2
   Evidence: PMID 11591435

Boundary reactions, extracellular, both ways: Cis,Cis-11,14-Eicosadienoic Acid.

Subsystem: Fatty acid oxidation